L-leucine biosynthesis in Leuconostoc carnosum JB16

Class: Amino-acid biosynthesis. Proteins placed by automatic annotation (unreviewed entries).

Sub-pathway: L-leucine from 3-methyl-2-oxobutanoate
Step 2 of 4: 3-isopropylmalate dehydratase (EC 4.2.1.33). Genes: leuD (C270_01295, K0D8M1), leuC (C270_01290, K0DCE9)
  (2R,3S)-3-isopropylmalate = (2S)-2-isopropylmalate [RHEA:32287]
Step 4 of 4: branched-chain-amino-acid transaminase (EC 2.6.1.42). Genes: C270_03365 (K0DCB9)
  L-leucine + 2-oxoglutarate = 4-methyl-2-oxopentanoate + L-glutamate [RHEA:18321]
  L-isoleucine + 2-oxoglutarate = (S)-3-methyl-2-oxopentanoate + L-glutamate [RHEA:24801]
  L-valine + 2-oxoglutarate = 3-methyl-2-oxobutanoate + L-glutamate [RHEA:24813]
